Organism: Gemmata massiliana. Proteins placed by automatic annotation (unreviewed entries).

Member: glycine hydroxymethyltransferase (EC 2.1.2.1). Genes: glyA (SOIL9_10300, A0A6P2D6P5)
  (6R)-5,10-methylene-5,6,7,8-tetrahydrofolate + glycine + H2O = (6S)-5,6,7,8-tetrahydrofolate + L-serine [RHEA:15481]
Member: methylenetetrahydrofolate reductase (NADH) (EC 1.5.1.54); methylenetetrahydrofolate reductase [NAD(P)H] (EC 1.5.1.20). Genes: SOIL9_32570 (A0A6P2D0U7)
  (6S)-5-methyl-5,6,7,8-tetrahydrofolate + NAD(+) = (6R)-5,10-methylene-5,6,7,8-tetrahydrofolate + NADH + H(+) [RHEA:19821]
Member: methenyltetrahydrofolate cyclohydrolase (EC 3.5.4.9); methylenetetrahydrofolate dehydrogenase (NADP(+)) (EC 1.5.1.5). Genes: folD (SOIL9_16160, A0A6P2D465)
  (6R)-5,10-methenyltetrahydrofolate + H2O = (6R)-10-formyltetrahydrofolate + H(+) [RHEA:23700]
  (6R)-5,10-methylene-5,6,7,8-tetrahydrofolate + NADP(+) = (6R)-5,10-methenyltetrahydrofolate + NADPH [RHEA:22812]

Pathway: tetrahydrofolate interconversion (one-carbon metabolism) in Gemmata massiliana.
